Regulon: Scf01876.g25444 targets
Species: Utricularia gibba
Database: PlantRegMap
Method: promoter motif matches that lie in conserved elements or pass the FunTFBS conservation filter

Targets with a functional binding site (FunTFBS) (22):
Scf00212.g12722, Scf00113.g9124, Scf00063.g6371, Scf00108.g8868, Scf00591.g19854, Scf00025.g3328, Scf00781.g21698, Scf00606.g20018, Scf00037.g4449, Scf01061.g23521, Scf00648.g20436, Scf00079.g7303, Scf00781.g21699, Scf00020.g2850, Scf00010.g1680, Scf00196.g12172, Scf00028.g3601, Scf00196.g12173, Scf00196.g12214, Scf00606.g20019, Scf00481.g18367, Scf00563.g19492

Targets with a motif in a conserved element (74):
Scf00001.g171, Scf00001.g342, Scf00002.g457, Scf00003.g639, Scf00007.g1260, Scf00007.g1261, Scf00007.g1270, Scf00009.g1582, Scf00009.g1586, Scf00009.g1587, Scf00012.g1889, Scf00017.g2421, Scf00021.g2937, Scf00025.g3271, Scf00027.g3475, Scf00036.g4311, Scf00036.g4346, Scf00038.g4484, Scf00046.g5196, Scf00053.g5690, Scf00054.g5763, Scf00080.g7335, Scf00081.g7411, Scf00082.g7481, Scf00089.g7846,
Scf00092.g8055, Scf00095.g8200, Scf00099.g8418, Scf00115.g9192, Scf00122.g9543, Scf00134.g10091, Scf00138.g10177, Scf00146.g10476, Scf00178.g11617, Scf00178.g11618, Scf00184.g11777, Scf00184.g11795, Scf00192.g12051, Scf00197.g12229, Scf00201.g12361, Scf00209.g12647, Scf00215.g12831, Scf00225.g13122, Scf00225.g13123, Scf00230.g13280, Scf00230.g13281, Scf00244.g13641, Scf00249.g13763, Scf00262.g14074, Scf00297.g14947,
Scf00297.g14948, Scf00309.g15199, Scf00318.g15372, Scf00323.g15475, Scf00323.g15476, Scf00374.g16503, Scf00435.g17637, Scf00518.g18939, Scf00589.g19833, Scf00649.g20453, Scf00656.g20531, Scf00657.g20538, Scf00727.g21202, Scf00776.g21660, Scf00776.g21661, Scf00789.g21772, Scf00839.g22143, Scf00879.g22444, Scf00941.g22844, Scf00941.g22846, Scf01048.g23448, Scf01083.g23632, Scf01195.g24119, Scf01198.g24135
